Organism: Bizionia saleffrena. Proteins placed by automatic annotation (unreviewed entries).

Member: phosphatidylglycerol--prolipoprotein diacylglyceryl transferase (EC 2.5.1.145). Genes: lgt (ES676_08735, A0A8H2LEE4)
  L-cysteinyl-[prolipoprotein] + a 1,2-diacyl-sn-glycero-3-phospho-(1'-sn-glycerol) = an S-1,2-diacyl-sn-glyceryl-L-cysteinyl-[prolipoprotein] + sn-glycerol 1-phosphate + H(+) [RHEA:56712]

Pathway: lipoprotein biosynthesis (diacylglyceryl transfer) (protein modification) in Bizionia saleffrena.
